# Mycolic acid biosynthesis - Marinilongibacter aquaticus
KEGG pathway maqa00074
Organism: Marinilongibacter aquaticus (Prokaryotes > Bacteria > Bacteroidota > Marinilongibacter)
Derived from the reference map by orthology, which does not show that the pathway is active here.
Only part of this genome's gene assignments is listed here.
Class: Metabolism > Lipid metabolism

Mycolic acids are alpha-alkyl, beta-hydroxy long-chain fatty acids, which are essential components of the cell walls of mycobacteria and related bacteria such as Nocardia and Rhodococcus. The structures of mycolic acids are composed of a meromycolic chain and an alpha-branch. Functional groups and carbon chain lengths vary depending on the genus, species and strain levels of bacteria. Corynebacteria also synthesize mycolic acids, called corynomycolic acids, which are shorter and less modified than mycobacterial mycolic acids. In mycobacteria, the biosynthetic pathway starts with de novo synthesis and elongation of fatty acids by FAS I and FAS II, respectively. FAS II products undergo further elongation, desaturation and modification to produce meromycolic acids, while carboxylation of very-long-chain acyl-CoA further elongated by FAS I yields carboxyacyl-CoA (alpha-branch). Mycolic beta-ketoester formed by condensation of the activated meromycolic chain and the carboxylated acyl chain, upon reduction, leads to the mature mycolate, TMM (trehalose monomycolate). Mycolyltransferase (Ag85) then catalyzes the transfer of a mycolate from TMM to the cell wall arabinogalactan and to other TMMs to form mAGP and TDM (trehalose dimycolate), respectively.

Reactions:
- Malonyl-CoA + Acyl-carrier protein => Malonyl-[acyl-carrier protein]. Malonyl-CoA + Acyl-carrier protein <=> CoA + Malonyl-[acyl-carrier protein] (R01626, EC 2.3.1.39). Catalysed by [acyl-carrier-protein] S-malonyltransferase: fabD (LAG90_08710).
